One subsystem of 187982.4 (emmamglass/ProbioticsAndWomensHealth), a genome-scale metabolic model of Amycolatopsis palatopharyngis: 8 reactions and 32 genes.
The model file names no subsystems; reactions are grouped by the subsystem or pathway that their identifiers have in BiGG, VMH, KEGG or MetaCyc, so a group may be only a fragment of its pathway.
Gene identifiers with a prefix, such as amyy:YIM_18340, appear to be sequence matches in KEGG and can belong to other species.

reaction | equation | compartment | EC | gene rule | PMID
4-isopropenyl-7-methyloxepan-2-one lactonohydrolase | (4S,7R)-4-Isopropenyl-7-methyl-2-oxo-oxepanone + H2O -> (3S)-6-Hydroxy-3-isopropenyl-heptanoate + H+ | cytosol | 3.1.1.83 | amyy:YIM_18340 or aja:AJAP_39410 or pset:THL1_2258 or dsu:Dsui_1821 or lmoi:VV02_08280 or lmoi:VV02_16325 | -
Aldehyde:NAD+ oxidoreductase | Perillaldehyde + H2O + NAD <-> Perillic acid + NADH + 2 H+ | cytosol | 1.2.1.3 | rme:Rmet_4856 or nml:Namu_1348 or kal:KALB_3418 or tfu:Tfu_0744 or aja:AJAP_28515 or amyy:YIM_43195 or rsc:RCFBP_11892 or sco:SCO5679 or sld:T261_0279 or afs:AFR_38975 | -
limonene,NADPH:oxygen oxidoreductase | (+)-Limonene + NADPH + O2 + H+ -> Limonene oxide + H2O + NADP | cytosol | 1.14.13.107 | mid:MIP_03607 or psee:FRP1_26290 or pmad:BAY61_15565 or mft:XA26_26540 | -
(S)-limonene,NADH:oxygen oxidoreductase | Limonene + NADH + O2 + H+ -> (4S)-Limonene-1,2-epoxide + H2O + NAD | cytosol | 1.14.13.107 | mid:MIP_03607 or psee:FRP1_26290 or pmad:BAY61_15565 or mft:XA26_26540 | -
Limonene 1,2-Monooxygenase | NADH + O2 + H+ + (+)-Limonene -> H2O + NAD + Limonene oxide | cytosol | 1.14.13.107 | mid:MIP_03607 or psee:FRP1_26290 or pmad:BAY61_15565 or mft:XA26_26540 | -
(S)-limonene,NADPH:oxygen oxidoreductase | NADPH + O2 + H+ + Limonene -> H2O + NADP + (4S)-Limonene-1,2-epoxide | cytosol | 1.14.13.107 | mid:MIP_03607 or psee:FRP1_26290 or pmad:BAY61_15565 or mft:XA26_26540 | -
cis-2-Methyl-5-isopropylhexa-2,5-dienoyl-CoA hydro-lyase | cis-2-Methyl-5-isopropylhexa-2,5-dienoyl-CoA + H2O <-> 3-Hydroxy-2,6-dimethyl-5-methylene-heptanoyl-CoA | cytosol | 4.2.1.17 | pmad:BAY61_17285 or aori:SD37_13545 or noz:DMB37_11080 or aab:A4R43_22850 or llu:AKJ09_09655 or actw:F7P10_14885 or aori:SD37_13730 or kal:KALB_3200 or aab:A4R43_31305 or aja:AJAP_26220 or lee:DVA44_06730 or aab:A4R43_33245 | -
trans-2-Methyl-5-isopropylhexa-2,5-dienoyl-CoA hydro-lyase | trans-2-Methyl-5-isopropylhexa-2,5-dienoyl-CoA + H2O <-> 3-Hydroxy-2,6-dimethyl-5-methylene-heptanoyl-CoA | cytosol | 4.2.1.17 | pmad:BAY61_17285 or aori:SD37_13545 or noz:DMB37_11080 or aab:A4R43_22850 or llu:AKJ09_09655 or actw:F7P10_14885 or aori:SD37_13730 or kal:KALB_3200 or aab:A4R43_31305 or aja:AJAP_26220 or lee:DVA44_06730 or aab:A4R43_33245 | -

Subsystem: Limonene and pinene degradation